A KEGG organism pathway
Organism: Methanococcus vannielii (Prokaryotes > Archaea > Methanobacteriota > Methanococcus)
Genes are placed on KEGG's reference pathway by orthology. The organism may not use every step.

Reactions:
* L-Leucine <=> 4-Methyl-2-oxopentanoate. L-Leucine + 2-Oxoglutarate <=> 4-Methyl-2-oxopentanoate + L-Glutamate (R01090, EC 2.6.1.42). Catalysed by branched-chain amino acid aminotransferase: Mevan_0408, Mevan_1137.
* Enzyme N6-(dihydrolipoyl)lysine => Enzyme N6-(lipoyl)lysine. Enzyme N6-(dihydrolipoyl)lysine + NAD+ <=> Enzyme N6-(lipoyl)lysine + NADH + H+ (R07618, EC 1.8.1.4). Catalysed by dihydrolipoyl dehydrogenase: Mevan_0643.
* 4-Methyl-2-oxopentanoate => 3-Methylbutanoyl-CoA. 4-Methyl-2-oxopentanoate + CoA + 2 Oxidized ferredoxin <=> 3-Methylbutanoyl-CoA + CO2 + 2 Reduced ferredoxin + H+ (R08566, EC 1.2.7.7). Catalysed by 2-oxoisovalerate ferredoxin oxidoreductase alpha subunit: Mevan_0584; 2-oxoisovalerate ferredoxin oxidoreductase beta subunit: Mevan_0583; 2-oxoisovalerate ferredoxin oxidoreductase delta subunit: Mevan_0585.
* Acetyl-CoA <=> Acetoacetyl-CoA. 2 Acetyl-CoA <=> CoA + Acetoacetyl-CoA (R00238, EC 2.3.1.9). Catalysed by acetyl-CoA C-acetyltransferase: Mevan_0527.
* Acetyl-CoA + Acetoacetyl-CoA => (S)-3-Hydroxy-3-methylglutaryl-CoA. (S)-3-Hydroxy-3-methylglutaryl-CoA + CoA <=> Acetyl-CoA + H2O + Acetoacetyl-CoA (R01978, EC 2.3.3.10). Catalysed by hydroxymethylglutaryl-CoA synthase: Mevan_0526.
* L-Valine <=> 3-Methyl-2-oxobutanoic acid. L-Valine + 2-Oxoglutarate <=> 3-Methyl-2-oxobutanoic acid + L-Glutamate (R01214, EC 2.6.1.42). Catalysed by branched-chain amino acid aminotransferase: Mevan_0408, Mevan_1137.
* 3-Methyl-2-oxobutanoic acid => 2-Methylpropanoyl-CoA. 3-Methyl-2-oxobutanoic acid + CoA + 2 Oxidized ferredoxin <=> 2-Methylpropanoyl-CoA + CO2 + 2 Reduced ferredoxin + H+ (R07160, EC 1.2.7.7). Catalysed by 2-oxoisovalerate ferredoxin oxidoreductase alpha subunit: Mevan_0584; 2-oxoisovalerate ferredoxin oxidoreductase beta subunit: Mevan_0583; 2-oxoisovalerate ferredoxin oxidoreductase delta subunit: Mevan_0585.
* (S)-3-Methyl-2-oxopentanoic acid => (S)-2-Methylbutanoyl-CoA. (S)-3-Methyl-2-oxopentanoic acid + CoA + 2 Oxidized ferredoxin <=> (S)-2-Methylbutanoyl-CoA + CO2 + 2 Reduced ferredoxin + H+ (R08567, EC 1.2.7.7). Catalysed by 2-oxoisovalerate ferredoxin oxidoreductase alpha subunit: Mevan_0584; 2-oxoisovalerate ferredoxin oxidoreductase beta subunit: Mevan_0583; 2-oxoisovalerate ferredoxin oxidoreductase delta subunit: Mevan_0585.
* L-Isoleucine <=> (S)-3-Methyl-2-oxopentanoic acid. L-Isoleucine + 2-Oxoglutarate <=> (S)-3-Methyl-2-oxopentanoic acid + L-Glutamate (R02199, EC 2.6.1.42). Catalysed by branched-chain amino acid aminotransferase: Mevan_0408, Mevan_1137.

This pathway is Valine, leucine and isoleucine degradation - Methanococcus vannielii.
KEGG pathway mvn00280
Class: Metabolism > Amino acid metabolism
